Coenzyme A biosynthesis in Secundilactobacillus similis DSM 23365 = JCM 2765

Class: Cofactor biosynthesis. Proteins placed by automatic annotation (unreviewed entries).

Sub-pathway: CoA from (R)-pantothenate
Step 1 of 5: pantothenate kinase (EC 2.7.1.33). Genes: coaA (FD14_GL000835, A0A0R2FDS7)
  (R)-pantothenate + ATP = (R)-4'-phosphopantothenate + ADP + H(+) [RHEA:16373]
Step 3 of 5: phosphopantothenoylcysteine decarboxylase (EC 4.1.1.36); phosphopantothenate--cysteine ligase (CTP) (EC 6.3.2.5). Genes: coaBC (FD14_GL001810, A0A0R2FPW1)
  N-[(R)-4-phosphopantothenoyl]-L-cysteine + H(+) = (R)-4'-phosphopantetheine + CO2 [RHEA:16793]
  (R)-4'-phosphopantothenate + L-cysteine + CTP = N-[(R)-4-phosphopantothenoyl]-L-cysteine + CMP + diphosphate + H(+) [RHEA:19397]
Step 4 of 5: pantetheine-phosphate adenylyltransferase (EC 2.7.7.3). Genes: coaD (FD14_GL002260, A0A0R2FFF7)
  (R)-4'-phosphopantetheine + ATP + H(+) = 3'-dephospho-CoA + diphosphate [RHEA:19801]
Step 5 of 5: dephospho-CoA kinase (EC 2.7.1.24). Genes: coaE (FD14_GL000336, A0A0R2FP65)
  3'-dephospho-CoA + ATP = ADP + CoA + H(+) [RHEA:18245]
